ADP-L-glycero-beta-D-manno-heptose biosynthesis in Muricoccus nepalensis

Class: Nucleotide-sugar biosynthesis. Proteins placed by automatic annotation (unreviewed entries).

Sub-pathway: ADP-L-glycero-beta-D-manno-heptose from D-glycero-beta-D-manno-heptose 7-phosphate
Step 1 of 4: D-glycero-beta-D-manno-heptose-7-phosphate kinase (EC 2.7.1.167); D-glycero-beta-D-manno-heptose 1-phosphate adenylyltransferase (EC 2.7.7.70). Genes: hldE (EAH89_04300, A0A502GH74)
  D-glycero-beta-D-manno-heptose 7-phosphate + ATP = D-glycero-beta-D-manno-heptose 1,7-bisphosphate + ADP + H(+) [RHEA:27473]
  D-glycero-beta-D-manno-heptose 1-phosphate + ATP + H(+) = ADP-D-glycero-beta-D-manno-heptose + diphosphate [RHEA:27465]
Step 3 of 4: D-glycero-beta-D-manno-heptose 1-phosphate adenylyltransferase (EC 2.7.7.70); D-glycero-beta-D-manno-heptose-7-phosphate kinase (EC 2.7.1.167). Genes: rfaE1 (EAH89_20915, A0A502FJS2)
  D-glycero-beta-D-manno-heptose 1-phosphate + ATP + H(+) = ADP-D-glycero-beta-D-manno-heptose + diphosphate [RHEA:27465]
  D-glycero-beta-D-manno-heptose 7-phosphate + ATP = D-glycero-beta-D-manno-heptose 1,7-bisphosphate + ADP + H(+) [RHEA:27473]
Step 4 of 4: ADP-glyceromanno-heptose 6-epimerase (EC 5.1.3.20). Genes: rfaD (EAH89_04255, A0A502GG89)
  ADP-D-glycero-beta-D-manno-heptose = ADP-L-glycero-beta-D-manno-heptose [RHEA:17577]
